iYali4 (Yarrowia_lipolytica_W29-GEM): Transport, ER membrane to lipid particle
Organism: Yarrowia lipolytica CLIB122
6 reactions.

1. TAG transport, ER membrane-lipid particle (y103685)
   triglyceride [endoplasmic reticulum membrane] <-> triglyceride [lipid particle]

2. phosphatidylcholine transport, ER membrane-lipid particle (y103731)
   phosphatidylcholine [endoplasmic reticulum membrane] <-> phosphatidylcholine [lipid particle]

3. phosphatidylethanolamine transport, ER membrane-lipid particle (y103739)
   phosphatidylethanolamine [endoplasmic reticulum membrane] <-> phosphatidylethanolamine [lipid particle]

4. 1-acylglycerophosphocholine transport, ER membrane-lipid particle (y103747)
   1-acylglycerophosphocholine [endoplasmic reticulum membrane] <-> 1-acylglycerophosphocholine [lipid particle]

5. 1-acylglycerophosphoethanolamine transport, ER membrane-lipid particle (y103751)
   1-acylglycerophosphoethanolamine [endoplasmic reticulum membrane] <-> 1-acylglycerophosphoethanolamine [lipid particle]

6. phosphatidate transport, lipid particle-ER membrane (y103755)
   phosphatidate [lipid particle] <-> phosphatidate [endoplasmic reticulum membrane]